A KEGG organism pathway
Organism: Tumebacillus algifaecis (Prokaryotes > Bacteria > Bacilli > Tumebacillus)
Projected from a reference pathway through KEGG orthologs, so not all of it need apply to this organism.

[Reactions]
- 5-Aminopentanoate <=> 5-Oxopentanoate. 5-Aminopentanoate + 2-Oxoglutarate <=> 5-Oxopentanoate + L-Glutamate (R02274, EC 2.6.1.48). Catalysed by 4-aminobutyrate aminotransferase / (S)-3-amino-2-methylpropionate transaminase / 5-aminovalerate transaminase: gabT (CIG75_07395).
- 5-Oxopentanoate <=> Glutarate. 5-Oxopentanoate + NAD+ + H2O <=> Glutarate + NADH + H+ (R02401, EC 1.2.1.20). Catalysed by succinate-semialdehyde dehydrogenase / glutarate-semialdehyde dehydrogenase: gabD (CIG75_05080).
- (S)-3-Hydroxybutanoyl-CoA <=> Acetoacetyl-CoA. (S)-3-Hydroxybutanoyl-CoA + NAD+ <=> Acetoacetyl-CoA + NADH + H+ (R01975, EC 1.1.1.35). Catalysed by 3-hydroxyacyl-CoA dehydrogenase: CIG75_09570.
- Acetoacetyl-CoA => Acetyl-CoA. 2 Acetyl-CoA <=> CoA + Acetoacetyl-CoA (R00238, EC 2.3.1.9). Catalysed by acetyl-CoA C-acetyltransferase: CIG75_07190, CIG75_01905.
- Enzyme N6-(dihydrolipoyl)lysine => Enzyme N6-(lipoyl)lysine. Enzyme N6-(dihydrolipoyl)lysine + NAD+ <=> Enzyme N6-(lipoyl)lysine + NADH + H+ (R07618, EC 1.8.1.4). Catalysed by dihydrolipoyl dehydrogenase: lpdA (CIG75_18065), lpdA (CIG75_08410).
- Cadaverine => 5-Aminopentanal. Cadaverine + 2-Oxoglutarate <=> 5-Aminopentanal + L-Glutamate (R12214, EC 2.6.1.82). Catalysed by putrescine aminotransferase: CIG75_07695.
- L-Lysine <=> (3S)-3,6-Diaminohexanoate (R00461, EC 5.4.3.2). Catalysed by lysine 2,3-aminomutase: ablA (CIG75_01540), CIG75_17315.
- (3S)-3,6-Diaminohexanoate <=> (3S,5S)-3,5-Diaminohexanoate (R03275, EC 5.4.3.3). Catalysed by beta-lysine 5,6-aminomutase alpha subunit: CIG75_01555; beta-lysine 5,6-aminomutase beta subunit: CIG75_01560.
- (3S,5S)-3,5-Diaminohexanoate <=> (S)-5-Amino-3-oxohexanoic acid. (3S,5S)-3,5-Diaminohexanoate + H2O + NAD+ <=> (S)-5-Amino-3-oxohexanoic acid + Ammonia + NADH + H+ (R03349, EC 1.4.1.11). Catalysed by L-erythro-3,5-diaminohexanoate dehydrogenase: CIG75_01535.
- (S)-5-Amino-3-oxohexanoic acid => Acetoacetate + L-3-Aminobutyryl-CoA. (S)-5-Amino-3-oxohexanoic acid + Acetyl-CoA <=> L-3-Aminobutyryl-CoA + Acetoacetate (R10564, EC 2.3.1.247). Catalysed by 3-keto-5-aminohexanoate cleavage enzyme: CIG75_01730.
- L-3-Aminobutyryl-CoA => Crotonoyl-CoA. L-3-Aminobutyryl-CoA <=> Crotonoyl-CoA + Ammonia (R03030, EC 4.3.1.14). Catalysed by 3-aminobutyryl-CoA ammonia-lyase: CIG75_01725.
- D-Lysine <=> 6-Amino-2-oxohexanoate. D-Lysine + 2-Oxo acid <=> 6-Amino-2-oxohexanoate + D-Amino acid (R02851, EC 2.6.1.21). Catalysed by D-alanine transaminase: dat (CIG75_06765).
- D-Lysine <=> (2R,5S)-2,5-Diaminohexanoate (R02852, EC 5.4.3.3). Catalysed by beta-lysine 5,6-aminomutase alpha subunit: CIG75_01555; beta-lysine 5,6-aminomutase beta subunit: CIG75_01560.
- 4-Trimethylammoniobutanal => 4-Trimethylammoniobutanoate. 4-Trimethylammoniobutanal + NAD+ + H2O <=> 4-Trimethylammoniobutanoate + NADH + H+ (R03283, EC 1.2.1.3). Catalysed by aldehyde dehydrogenase (NAD+): CIG75_04085.

The pathway described above: Lysine degradation - Tumebacillus algifaecis
KEGG pathway tab00310
Class: Metabolism > Amino acid metabolism
